LPS lipid A biosynthesis in Bacteroides helcogenes P 36-108

Class: Bacterial outer membrane biogenesis. Proteins placed by automatic annotation (unreviewed entries).

Member: UDP-3-O-(3-hydroxymyristoyl)glucosamine N-acyltransferase (EC 2.3.1.191). Genes: lpxD (Bache_1386, E6SUM7)
  a UDP-3-O-[(3R)-3-hydroxyacyl]-alpha-D-glucosamine + a (3R)-hydroxyacyl-[ACP] = a UDP-2-N,3-O-bis[(3R)-3-hydroxyacyl]-alpha-D-glucosamine + holo-[ACP] + H(+) [RHEA:53836]
